Organism: Haemonchus placei. Proteins placed by automatic annotation (unreviewed entries).

Sub-pathway: AMP from IMP
Step 1 of 2: adenylosuccinate synthase (EC 6.3.4.4). Genes: HPLM_LOCUS10852 (A0A0N4WIR1)
  IMP + L-aspartate + GTP = N(6)-(1,2-dicarboxyethyl)-AMP + GDP + phosphate + 2 H(+) [RHEA:15753]
Step 2 of 2: adenylosuccinate lyase (EC 4.3.2.2). Genes: HPLM_LOCUS11505 (A0A0N4WKB4)
  (2S)-2-[5-amino-1-(5-phospho-beta-D-ribosyl)imidazole-4-carboxamido]succinate = 5-amino-1-(5-phospho-beta-D-ribosyl)imidazole-4-carboxamide + fumarate [RHEA:23920]
  N(6)-(1,2-dicarboxyethyl)-AMP = fumarate + AMP [RHEA:16853]

Pathway: AMP biosynthesis via de novo pathway (purine metabolism) in Haemonchus placei.
